CDP-diacylglycerol biosynthesis in Candidatus Rhodobacter oscarellae

Class: Phospholipid metabolism. Proteins placed by automatic annotation (unreviewed entries).

Sub-pathway: CDP-diacylglycerol from sn-glycerol 3-phosphate
Step 1 of 3: glycerol-3-phosphate 1-O-acyltransferase (EC 2.3.1.15). Genes: AIOL_004432 (A0A0J9E9I8)
  sn-glycerol 3-phosphate + an acyl-CoA = a 1-acyl-sn-glycero-3-phosphate + CoA [RHEA:15325]
Step 3 of 3: phosphatidate cytidylyltransferase (EC 2.7.7.41). Genes: AIOL_002260 (A0A0J9E643)
  a 1,2-diacyl-sn-glycero-3-phosphate + CTP + H(+) = a CDP-1,2-diacyl-sn-glycerol + diphosphate [RHEA:16229]
